Tryptophan metabolism - Sphingomonas qomolangmaensis
KEGG pathway sqo00380
Organism: Sphingomonas qomolangmaensis (Prokaryotes > Bacteria > Alphaproteobacteria > Sphingomonas)
Projected from a reference pathway through KEGG orthologs, so not all of it need apply to this organism.
Class: Metabolism > Amino acid metabolism

[Reactions]
  L-Tryptophan => L-Formylkynurenine. L-Tryptophan + Oxygen <=> L-Formylkynurenine (R00678, EC 1.13.11.11). Catalysed by tryptophan 2,3-dioxygenase: NMP03_06965.
  3-Hydroxy-L-kynurenine => 3-Hydroxyanthranilate. 3-Hydroxy-L-kynurenine + H2O <=> 3-Hydroxyanthranilate + L-Alanine (R02668, EC 3.7.1.3). Catalysed by kynureninase: kynU (NMP03_00380).
  5-Hydroxy-L-tryptophan => Serotonin. 5-Hydroxy-L-tryptophan <=> Serotonin + CO2 (R02701, EC 4.1.1.28). Catalysed by aromatic-L-amino-acid/L-tryptophan decarboxylase: NMP03_14160.
  L-Tryptophan => Tryptamine. L-Tryptophan <=> Tryptamine + CO2 (R00685, EC 4.1.1.105, 4.1.1.28). Catalysed by aromatic-L-amino-acid/L-tryptophan decarboxylase: NMP03_14160.
  3-Hydroxyanthranilate => Cinnavalininate. 2 3-Hydroxyanthranilate + 4 Oxygen <=> Cinnavalininate + 2 Superoxide + 2 Hydrogen peroxide + 2 H+ (R02670, EC 1.11.1.21, 1.11.1.6). Catalysed by catalase: NMP03_05800; catalase-peroxidase: katG (NMP03_01085).
  Indole-3-acetaldehyde => Indole-3-acetate. Indole-3-acetaldehyde + NAD+ + H2O <=> Indole-3-acetate + NADH + H+ (R02678, EC 1.2.1.3). Catalysed by aldehyde dehydrogenase (NAD+): NMP03_09505.
  (Indol-3-yl)acetamide => Indole-3-acetate. (Indol-3-yl)acetamide + H2O <=> Indole-3-acetate + Ammonia (R03096, EC 3.5.1.4). Catalysed by amidase: NMP03_04835, NMP03_06860.
  L-Formylkynurenine => Formylanthranilate. L-Formylkynurenine + H2O <=> Formylanthranilate + L-Alanine (R03936, EC 3.7.1.3). Catalysed by kynureninase: kynU.
  L-Kynurenine => Anthranilate. L-Kynurenine + H2O <=> Anthranilate + L-Alanine (R00987, EC 3.7.1.3). Catalysed by kynureninase: kynU.
  3-Hydroxykynurenamine => 4,8-Dihydroxyquinoline. 3-Hydroxykynurenamine + Oxygen <=> 4,8-Dihydroxyquinoline + Ammonia + Hydrogen peroxide (R04907, EC 1.4.3.4). Catalysed by monoamine oxidase: NMP03_03745.
  2-Oxoadipate => Glutaryl-CoA. 2-Oxoadipate + CoA + NAD+ <=> Glutaryl-CoA + CO2 + NADH + H+ (R01933, EC 1.2.1.-). Catalysed by dihydrolipoyl dehydrogenase: lpdA (NMP03_01270), lpdA (NMP03_15975); 2-oxoglutarate dehydrogenase E2 component (dihydrolipoamide succinyltransferase): odhB (NMP03_15985).
  Glutaryl-CoA => Crotonoyl-CoA. Glutaryl-CoA + Electron-transferring flavoprotein <=> Crotonoyl-CoA + Reduced electron-transferring flavoprotein + CO2 (R02488, EC 1.3.8.6). Catalysed by glutaryl-CoA dehydrogenase: NMP03_12455.
  Crotonoyl-CoA => (S)-3-Hydroxybutanoyl-CoA. (S)-3-Hydroxybutanoyl-CoA <=> Crotonoyl-CoA + H2O (R03026, EC 4.2.1.17). Catalysed by enoyl-CoA hydratase: NMP03_08085.
  Acetoacetyl-CoA => Acetyl-CoA. 2 Acetyl-CoA <=> CoA + Acetoacetyl-CoA (R00238, EC 2.3.1.9). Catalysed by acetyl-CoA C-acetyltransferase: NMP03_00520, NMP03_06725, NMP03_09600, NMP03_13000.
  5-Hydroxykynurenine => 5-Hydroxykynurenamine. 5-Hydroxykynurenamine + CO2 <=> 5-Hydroxykynurenine (R04909, EC 4.1.1.28). Catalysed by aromatic-L-amino-acid/L-tryptophan decarboxylase: NMP03_14160.
  5-Hydroxykynurenamine => 4,6-Dihydroxyquinoline. 5-Hydroxykynurenamine + H2O + Oxygen <=> 4,6-Dihydroxyquinoline + Ammonia + Hydrogen peroxide + H2O (R04908, EC 1.4.3.4). Catalysed by monoamine oxidase: NMP03_03745.
  Serotonin => 5-Hydroxyindoleacetaldehyde. Serotonin + H2O + Oxygen <=> 5-Hydroxyindoleacetaldehyde + Ammonia + Hydrogen peroxide (R02908, EC 1.4.3.4). Catalysed by monoamine oxidase: NMP03_03745.
  5-Hydroxyindoleacetaldehyde => 5-Hydroxyindoleacetate. 5-Hydroxyindoleacetaldehyde + NAD+ + H2O <=> 5-Hydroxyindoleacetate + H+ + NADH (R04903, EC 1.2.1.3). Catalysed by aldehyde dehydrogenase (NAD+): NMP03_09505.
  Tryptamine => Indole-3-acetaldehyde. Tryptamine + H2O + Oxygen <=> Indole-3-acetaldehyde + Ammonia + Hydrogen peroxide (R02173, EC 1.4.3.4). Catalysed by monoamine oxidase: NMP03_03745.
